Organism: Naganishia liquefaciens. Proteins placed by automatic annotation (unreviewed entries).

Member: trimethyllysine dioxygenase (EC 1.14.11.8). Genes: NliqN6_5762 (A0A8H3TY53)
  N(6),N(6),N(6)-trimethyl-L-lysine + 2-oxoglutarate + O2 = (3S)-3-hydroxy-N(6),N(6),N(6)-trimethyl-L-lysine + succinate + CO2 [RHEA:14181]

Pathway: carnitine biosynthesis (amine and polyamine biosynthesis) in Naganishia liquefaciens.
